Organism: Streptomyces gardneri. Proteins placed by automatic annotation (unreviewed entries).

Member: purine-nucleoside phosphorylase (EC 2.4.2.1). Genes: SGA01_63570 (A0A4Y3RT72)
  a purine D-ribonucleoside + phosphate = a purine nucleobase + alpha-D-ribose 1-phosphate [RHEA:19805]
Member: purine-nucleoside phosphorylase (EC 2.4.2.1). Genes: SGA01_60620 (A0A4Y3RUF1)
  a purine 2'-deoxy-D-ribonucleoside + phosphate = a purine nucleobase + 2-deoxy-alpha-D-ribose 1-phosphate [RHEA:36431]

Pathway: purine nucleoside salvage (purine metabolism) in Streptomyces gardneri.
